# Lysine degradation - Nitratidesulfovibrio liaohensis
KEGG pathway clih00310
Organism: Nitratidesulfovibrio liaohensis (Prokaryotes > Bacteria > Thermodesulfobacteriota > Nitratidesulfovibrio)
Derived from the reference map by orthology, which does not show that the pathway is active here.
Only part of this genome's gene assignments is listed here.
Class: Metabolism > Amino acid metabolism

Reactions
Enzyme N6-(dihydrolipoyl)lysine => Enzyme N6-(lipoyl)lysine. Enzyme N6-(dihydrolipoyl)lysine + NAD+ <=> Enzyme N6-(lipoyl)lysine + NADH + H+ (R07618, EC 1.8.1.4). Catalysed by dihydrolipoyl dehydrogenase: KPS_000322.
L-Lysine <=> (3S)-3,6-Diaminohexanoate (R00461, EC 5.4.3.2). Catalysed by lysine 2,3-aminomutase: ablA (KPS_002028).
4-Trimethylammoniobutanal => 4-Trimethylammoniobutanoate. 4-Trimethylammoniobutanal + NAD+ + H2O <=> 4-Trimethylammoniobutanoate + NADH + H+ (R03283, EC 1.2.1.3). Catalysed by aldehyde dehydrogenase (NAD+): KPS_003053.
